Urea degradation in Psychrobacillus soli

Class: Nitrogen metabolism. Proteins placed by automatic annotation (unreviewed entries).

Sub-pathway: CO(2) and NH(3) from urea (urease route)
Step 1 of 1: urease (EC 3.5.1.5). Genes: ureA (FG383_00520, A0A544TMW3), ureC (FG383_00510, A0A544TMW6), ureB (FG383_00515, A0A544TMW8)
  urea + 2 H2O + H(+) = hydrogencarbonate + 2 NH4(+) [RHEA:20557]
